Organism: Oryza sativa Kitaake
Source: MapMan bin assignment (PLAZA 5.0)

Genes assigned to this bin (2):
- OsKitaake03g367800
- OsKitaake12g120600

MapMan bin: Protein translocation > nucleus > nucleocytoplasmic transport > nuclear pore complex (NPC) > nuclear basket > nucleoporin (NUP1/NUP136)
Identifier: 23.5.1.1.5.3
Parent bin: Protein translocation > nucleus > nucleocytoplasmic transport > nuclear pore complex (NPC) > nuclear basket
